Imatinib and chronic myeloid leukemia
Organism: Pan troglodytes. WikiPathways WP3640.
This pathway was inferred from Homo sapiens pathway WP3640.gpml (WP3640_r142089) with a 90.0% conversion rate.
Classified as: chronic myeloid leukemia; hematopoietic stem cell; monocyte; disease pathway; chronic myeloid leukemia pathway; myeloid leukocyte; erythrocyte

Hematopoietic Stem Cells found in bone marrow can differentiate into Monocytes and Erythrocytes, or in the case of Chronic Myeloid Leukemia (CML), they can continue to proliferate, undifferentiated, in blood. CML is caused by the Philadelphia translocation (Ph), which puts ABL behind BCR. The BRC-ABL fusion is a constitutively on tyrosine kinase that indirectly counteracts erythroid differentiation, thus promoting the continued proliferation underlying CML. Imatinib is a tyrosine kinase inhibitor that binds ABL and in turn promotes healthy erythroid differentiation by counteracting BRC-ABL activity. Imatinib resistance can be conferred by the over-expression of ABC drug transporters and competitive binding kinases.


The pathway diagram above aligns molecules with the cell fates they promote, to help keep track of inhibition-of-inhibition-of-inhibition sequences, for example. The known mechanisms of imatinib resistance are at the bottom, under CML cell fate and are shown interacting with imatinib, which is under the erythrocyte cell fate. 

Proteins on this pathway have targeted assays available via the CPTAC Assay Portal.

Steps of the pathway (the order is not curated; it follows the arrows of the diagram):
1. vesicle leads to vesicle
2. SPRED2 leads to [Erythroid differentiation]
3. LYL1 leads to [Erythroid differentiation]
4. LYL1 inhibits [Monocyte differentiation]
5. FLT1 leads to [Monocyte differentiation]
6. CSF1R leads to GAB2
7. GAB2 leads to [Monocyte differentiation]
8. (PIM1, PIM2) leads to MYC
9. MYC leads to SKP2 (PMID 22710719)
10. MYC -> PVT1 RNA (transcription/translation) (PMID 17503467)
11. SKP2 inhibits CDKN1B
12. CDKN1B inhibits [G1/S cell cycle transition]
13. [G1/S cell cycle transition] leads to [Proliferation]
14. PVT1 RNA leads to MYC
15. PVT1 RNA leads to NOP2
16. FOXO3 -> GADD45A (transcription/translation) (inhibited by MYC; PMID 21835778)
17. GADD45A inhibits [G1/S cell cycle transition]
18. (BCR, ABL1) leads to SKP2
19. BCR -- ABL1
20. (ABCB1, ABCG2) inhibits Imatinib
21. Imatinib inhibits ABL1
22. Imatinib inhibits (KIT, PDGFRA, PDGFRB, CSF1R)

Gene products (20): BCR, ABL1, MYC, ABCB1, ABCG2, KIT, PDGFRA, PDGFRB, CDKN1B, SKP2, CSF1R, GADD45A, FOXO3, NOP2, SPRED2, LYL1, PIM1, PIM2, GAB2, FLT1

Small molecules: Imatinib (HMDB0014757)

Linked pathways: Erythroid differentiation; Proliferation; G1/S cell cycle transition; Monocyte differentiation
Diagram labels: Proliferating CML cell; Differentiated erythrocyte; Monocyte; Blood; Bone marrow; Hematopoietic stem cell (HSC); Transport; Competitive binding
Literature for components:
- PVT1 RNA: PMID 25883951
- SKP2: PMID 15833859
References:
- Scheinfeld N (2006) A comprehensive review of imatinib mesylate (Gleevec) for dermatological diseases. J Drugs Dermatol. PMID 16485879
- Eechoute K et al. (2011) Drug transporters and imatinib treatment: implications for clinical practice. Clin Cancer Res. PMID 21163869
- Andreu EJ et al. (2005) BCR-ABL induces the expression of Skp2 through the PI3K pathway to promote p27Kip1 degradation and proliferation of chronic myelogenous leukemia cells. Cancer Res. PMID 15833859
- Amente S et al. (2011) Myc and PI3K/AKT signaling cooperatively repress FOXO3a-dependent PUMA and GADD45a gene expression. Nucleic Acids Res. PMID 21835778
- Gómez-Casares MT et al. (2013) MYC antagonizes the differentiation induced by imatinib in chronic myeloid leukemia cells through downregulation of p27(KIP1.). Oncogene. PMID 22710719
- Carramusa L et al. (2007) The PVT-1 oncogene is a Myc protein target that is overexpressed in transformed cells. J Cell Physiol. PMID 17503467
- Colombo T et al. (2015) PVT1: a rising star among oncogenic long noncoding RNAs. Biomed Res Int. PMID 25883951
- Daub H et al. (2004) Strategies to overcome resistance to targeted protein kinase inhibitors. Nat Rev Drug Discov. PMID 15573099